Inositol phosphate metabolism - Salinimonas sediminis
KEGG pathway salm00562
Organism: Salinimonas sediminis (Prokaryotes > Bacteria > other Gammaproteobacteria > Salinimonas)
The steps and any description are KEGG's general ones. This genome's genes are matched to them by orthology.
Class: Metabolism > Carbohydrate metabolism

Reactions
1D-myo-Inositol 3-phosphate => myo-Inositol. 1D-myo-Inositol 3-phosphate + H2O <=> myo-Inositol + Orthophosphate (R01187, EC 3.1.3.25). Catalysed by myo-inositol-1(or 4)-monophosphatase: D0Y50_13635.
Inositol 1-phosphate => myo-Inositol. Inositol 1-phosphate + H2O <=> myo-Inositol + Orthophosphate (R01185, EC 3.1.3.25). Catalysed by myo-inositol-1(or 4)-monophosphatase: D0Y50_13635.
3-Oxopropanoate => Acetyl-CoA. 3-Oxopropanoate + CoA + NAD+ <=> Acetyl-CoA + CO2 + NADH + H+ (R00705, EC 1.2.1.18, 1.2.1.27). Catalysed by malonate-semialdehyde dehydrogenase (acetylating) / methylmalonate-semialdehyde dehydrogenase: mmsA (D0Y50_09150).
3-Oxopropanoate => Acetyl-CoA. 3-Oxopropanoate + CoA + NADP+ <=> Acetyl-CoA + CO2 + NADPH + H+ (R00706, EC 1.2.1.18). Catalysed by malonate-semialdehyde dehydrogenase (acetylating) / methylmalonate-semialdehyde dehydrogenase: mmsA.
Glycerone phosphate => D-Glyceraldehyde 3-phosphate. D-Glyceraldehyde 3-phosphate <=> Glycerone phosphate (R01015, EC 5.3.1.1). Catalysed by triosephosphate isomerase (TIM): D0Y50_08680.
myo-Inositol 4-phosphate => myo-Inositol. myo-Inositol 4-phosphate + H2O <=> myo-Inositol + Orthophosphate (R01186, EC 3.1.3.25). Catalysed by myo-inositol-1(or 4)-monophosphatase: D0Y50_13635.
Phytic acid => D-myo-Inositol 1,2,4,5,6-pentakisphosphate. Phytic acid + H2O <=> D-myo-Inositol 1,2,4,5,6-pentakisphosphate + Orthophosphate (R03371, EC 3.1.3.8). Catalysed by 3-phytase: D0Y50_07745.
